NADH dehydrogenase in Brasilonema sennae CENA114

Genome GCF_006968745.1 (Cyanobacteriota); 11 of 15 orthologous groups present.

- NuoB, NADH:ubiquinone oxidoreductase 20 kD subunit (chain B) or related Fe-S oxidoreductase (COG0377; EC 7.1.1.2): DP114_RS31660 (WP_171978016.1, 244 aa)
  a ubiquinone + NADH + 5 H(+)(in) = a ubiquinol + NAD(+) + 4 H(+)(out)
- NuoD, NADH:ubiquinone oxidoreductase 49 kD subunit (chain D) (COG0649; EC 7.1.1.2): DP114_RS30800 (WP_169266255.1, 394 aa)
  a ubiquinone + NADH + 5 H(+)(in) = a ubiquinol + NAD(+) + 4 H(+)(out)
- NuoK, NADH:ubiquinone oxidoreductase subunit 11 or 4L (chain K) (COG0713; EC 7.1.1.2): DP114_RS04220 (WP_169264670.1, 101 aa)
  a ubiquinone + NADH + 5 H(+)(in) = a ubiquinol + NAD(+) + 4 H(+)(out)
- NuoA, NADH:ubiquinone oxidoreductase subunit 3 (chain A) (COG0838; EC 7.1.1.2): DP114_RS31665 (WP_169266416.1, 120 aa)
  a ubiquinone + NADH + 5 H(+)(in) = a ubiquinol + NAD(+) + 4 H(+)(out)
- NuoJ, NADH:ubiquinone oxidoreductase subunit 6 (chain J) (COG0839; EC 7.1.1.2): DP114_RS04215 (WP_169264671.1, 203 aa)
  a ubiquinone + NADH + 5 H(+)(in) = a ubiquinol + NAD(+) + 4 H(+)(out)
- NuoH, NADH:ubiquinone oxidoreductase subunit 1 (chain H) (COG1005; EC 7.1.1.2): DP114_RS04205 (WP_169264673.1, 372 aa)
  a ubiquinone + NADH + 5 H(+)(in) = a ubiquinol + NAD(+) + 4 H(+)(out)
- NuoN, NADH:ubiquinone oxidoreductase subunit 2 (chain N) (COG1007; EC 7.1.1.2): DP114_RS04035 (WP_169267595.1, 515 aa)
  a ubiquinone + NADH + 5 H(+)(in) = a ubiquinol + NAD(+) + 4 H(+)(out)
- NuoM, NADH:ubiquinone oxidoreductase subunit 4 (chain M) (COG1008; EC 7.1.1.2): DP114_RS09960 (WP_171976007.1, 523 aa), DP114_RS11445 (WP_169268265.1, 500 aa), DP114_RS16935 (WP_169268384.1, 500 aa), DP114_RS18235 (WP_171976759.1, 535 aa), DP114_RS32005 (WP_171978037.1, 561 aa)
  a ubiquinone + NADH + 5 H(+)(in) = a ubiquinol + NAD(+) + 4 H(+)(out)
- NuoL, Membrane H+-translocase/NADH:ubiquinone oxidoreductase subunit 5 (chain L)/Multisubunit Na+/H+ antiporter, MnhA subunit (COG1009; EC 7.1.1.2): DP114_RS09970 (WP_171976008.1, 701 aa), DP114_RS11440 (WP_169268264.1, 618 aa), DP114_RS16925 (WP_171976655.1, 620 aa)
  a ubiquinone + NADH + 5 H(+)(in) = a ubiquinol + NAD(+) + 4 H(+)(out)
- NuoI, Formate hydrogenlyase subunit 6/NADH:ubiquinone oxidoreductase 23 kD subunit (chain I) (COG1143; EC 7.1.1.2): DP114_RS04210 (WP_171975521.1, 193 aa), DP114_RS20785 (WP_169265910.1, 134 aa), DP114_RS27205 (WP_169265985.1, 74 aa)
  a ubiquinone + NADH + 5 H(+)(in) = a ubiquinol + NAD(+) + 4 H(+)(out)
- NuoE, NADH:ubiquinone oxidoreductase 24 kD subunit (chain E) (COG1905; EC 7.1.1.2): DP114_RS07640 (WP_171975813.1, 224 aa), DP114_RS11210 (WP_171976106.1, 187 aa)
  a ubiquinone + NADH + 5 H(+)(in) = a ubiquinol + NAD(+) + 4 H(+)(out)
Not found in this genome: NuoC (COG0852), NuoG (COG1034), NuoF (COG1894), NDUFA12 (COG3761)
